Fatty acid biosynthesis - Ursus maritimus (polar bear)
KEGG pathway umr00061
Organism: Ursus maritimus (polar bear) (Eukaryotes > Animals > Mammals > Carnivora)
Genes are placed on KEGG's reference pathway by orthology. The organism may not use every step.
Class: Metabolism > Lipid metabolism

Fatty acid biosynthesis, elongation (module M00083, complete in this genome)
Step 1: Acetyl-[acyl-carrier protein] + Malonyl-[acyl-carrier protein] => Acetoacetyl-[acp]. Acetyl-[acyl-carrier protein] + Malonyl-[acyl-carrier protein] <=> Acetoacetyl-[acp] + CO2 + Acyl-carrier protein (R04355, EC 2.3.1.179, 2.3.1.85). Catalysed by fatty acid synthase, animal type: FASN (103666012); 3-oxoacyl-[acyl-carrier-protein] synthase II: OXSM (103679794).
Step 2: Acetoacetyl-[acp] <=> (3R)-3-Hydroxybutanoyl-[acyl-carrier protein]. (3R)-3-Hydroxybutanoyl-[acyl-carrier protein] + NADP+ <=> Acetoacetyl-[acp] + NADPH + H+ (R04533, EC 2.3.1.85, 1.1.1.-). Catalysed by fatty acid synthase, animal type: FASN; carbonyl reductase 4 / 3-oxoacyl-[acyl-carrier protein] reductase beta subunit: CBR4 (103658144).
Step 3: (3R)-3-Hydroxybutanoyl-[acyl-carrier protein] <=> But-2-enoyl-[acyl-carrier protein]. (3R)-3-Hydroxybutanoyl-[acyl-carrier protein] <=> But-2-enoyl-[acyl-carrier protein] + H2O (R04428, EC 2.3.1.85, 4.2.1.-). Catalysed by fatty acid synthase, animal type: FASN; 3-hydroxyacyl-thioester dehydratase, animal type: HTD2 (121102488).
Step 4: But-2-enoyl-[acyl-carrier protein] <=> Butyryl-[acp]. Butyryl-[acp] + NADP+ <=> But-2-enoyl-[acyl-carrier protein] + NADPH + H+ (R04430, EC 2.3.1.85, 1.3.1.-). Catalysed by fatty acid synthase, animal type: FASN; mitochondrial enoyl-[acyl-carrier protein] reductase / trans-2-enoyl-CoA reductase: MECR (103666470).
Step 5: Butyryl-[acp] + Malonyl-[acyl-carrier protein] => 3-Oxohexanoyl-[acp]. Butyryl-[acp] + Malonyl-[acyl-carrier protein] <=> 3-Oxohexanoyl-[acp] + CO2 + Acyl-carrier protein (R04952, EC 2.3.1.179, 2.3.1.85). Catalysed by fatty acid synthase, animal type: FASN; 3-oxoacyl-[acyl-carrier-protein] synthase II: OXSM.
Step 6: 3-Oxohexanoyl-[acp] <=> (3R)-3-Hydroxyhexanoyl-[acyl-carrier protein]. (3R)-3-Hydroxyhexanoyl-[acyl-carrier protein] + NADP+ <=> 3-Oxohexanoyl-[acp] + NADPH + H+ (R04953, EC 2.3.1.85, 1.1.1.-). Catalysed by fatty acid synthase, animal type: FASN; carbonyl reductase 4 / 3-oxoacyl-[acyl-carrier protein] reductase beta subunit: CBR4.
Step 7: (3R)-3-Hydroxyhexanoyl-[acyl-carrier protein] <=> trans-Hex-2-enoyl-[acp]. (3R)-3-Hydroxyhexanoyl-[acyl-carrier protein] <=> trans-Hex-2-enoyl-[acp] + H2O (R04954, EC 2.3.1.85, 4.2.1.-). Catalysed by fatty acid synthase, animal type: FASN; 3-hydroxyacyl-thioester dehydratase, animal type: HTD2.
Step 8: trans-Hex-2-enoyl-[acp] <=> Hexanoyl-[acp]. Hexanoyl-[acp] + NADP+ <=> trans-Hex-2-enoyl-[acp] + NADPH + H+ (R04956, EC 2.3.1.85, 1.3.1.-). Catalysed by fatty acid synthase, animal type: FASN; mitochondrial enoyl-[acyl-carrier protein] reductase / trans-2-enoyl-CoA reductase: MECR.
Step 9: Hexanoyl-[acp] + Malonyl-[acyl-carrier protein] => 3-Oxooctanoyl-[acp]. Hexanoyl-[acp] + Malonyl-[acyl-carrier protein] <=> 3-Oxooctanoyl-[acp] + CO2 + Acyl-carrier protein (R04957, EC 2.3.1.179, 2.3.1.85). Catalysed by fatty acid synthase, animal type: FASN; 3-oxoacyl-[acyl-carrier-protein] synthase II: OXSM.
Step 10: 3-Oxooctanoyl-[acp] <=> (3R)-3-Hydroxyoctanoyl-[acyl-carrier protein]. (3R)-3-Hydroxyoctanoyl-[acyl-carrier protein] + NADP+ <=> 3-Oxooctanoyl-[acp] + NADPH + H+ (R04536, EC 2.3.1.85, 1.1.1.-). Catalysed by fatty acid synthase, animal type: FASN; carbonyl reductase 4 / 3-oxoacyl-[acyl-carrier protein] reductase beta subunit: CBR4.
Step 11: (3R)-3-Hydroxyoctanoyl-[acyl-carrier protein] <=> trans-Oct-2-enoyl-[acp]. (3R)-3-Hydroxyoctanoyl-[acyl-carrier protein] <=> trans-Oct-2-enoyl-[acp] + H2O (R04537, EC 2.3.1.85, 4.2.1.-). Catalysed by fatty acid synthase, animal type: FASN; 3-hydroxyacyl-thioester dehydratase, animal type: HTD2.
Step 12: trans-Oct-2-enoyl-[acp] <=> Octanoyl-[acp]. Octanoyl-[acp] + NADP+ <=> trans-Oct-2-enoyl-[acp] + NADPH + H+ (R04959, EC 2.3.1.85, 1.3.1.-). Catalysed by fatty acid synthase, animal type: FASN; mitochondrial enoyl-[acyl-carrier protein] reductase / trans-2-enoyl-CoA reductase: MECR.
Step 13: Octanoyl-[acp] + Malonyl-[acyl-carrier protein] => 3-Oxodecanoyl-[acp]. Octanoyl-[acp] + Malonyl-[acyl-carrier protein] <=> 3-Oxodecanoyl-[acp] + CO2 + Acyl-carrier protein (R04960, EC 2.3.1.179, 2.3.1.85). Catalysed by fatty acid synthase, animal type: FASN; 3-oxoacyl-[acyl-carrier-protein] synthase II: OXSM.
Step 14: 3-Oxodecanoyl-[acp] <=> (3R)-3-Hydroxydecanoyl-[acyl-carrier protein]. (3R)-3-Hydroxydecanoyl-[acyl-carrier protein] + NADP+ <=> 3-Oxodecanoyl-[acp] + NADPH (R04534, EC 2.3.1.85, 1.1.1.-). Catalysed by fatty acid synthase, animal type: FASN; carbonyl reductase 4 / 3-oxoacyl-[acyl-carrier protein] reductase beta subunit: CBR4.
Step 15: (3R)-3-Hydroxydecanoyl-[acyl-carrier protein] <=> trans-Dec-2-enoyl-[acp]. (3R)-3-Hydroxydecanoyl-[acyl-carrier protein] <=> trans-Dec-2-enoyl-[acp] + H2O (R04535, EC 2.3.1.85, 4.2.1.-). Catalysed by fatty acid synthase, animal type: FASN; 3-hydroxyacyl-thioester dehydratase, animal type: HTD2.
Step 16: trans-Dec-2-enoyl-[acp] <=> Decanoyl-[acp]. Decanoyl-[acp] + NADP+ <=> trans-Dec-2-enoyl-[acp] + NADPH + H+ (R04962, EC 2.3.1.85, 1.3.1.-). Catalysed by fatty acid synthase, animal type: FASN; mitochondrial enoyl-[acyl-carrier protein] reductase / trans-2-enoyl-CoA reductase: MECR.
Step 17: Decanoyl-[acp] + Malonyl-[acyl-carrier protein] => 3-Oxododecanoyl-[acp]. Decanoyl-[acp] + Malonyl-[acyl-carrier protein] <=> 3-Oxododecanoyl-[acp] + CO2 + Acyl-carrier protein (R04963, EC 2.3.1.179, 2.3.1.85). Catalysed by fatty acid synthase, animal type: FASN; 3-oxoacyl-[acyl-carrier-protein] synthase II: OXSM.
Step 18: 3-Oxododecanoyl-[acp] <=> (3R)-3-Hydroxydodecanoyl-[acyl-carrier protein]. (3R)-3-Hydroxydodecanoyl-[acyl-carrier protein] + NADP+ <=> 3-Oxododecanoyl-[acp] + NADPH + H+ (R04964, EC 2.3.1.85, 1.1.1.-). Catalysed by fatty acid synthase, animal type: FASN; carbonyl reductase 4 / 3-oxoacyl-[acyl-carrier protein] reductase beta subunit: CBR4.
Step 19: (3R)-3-Hydroxydodecanoyl-[acyl-carrier protein] <=> trans-Dodec-2-enoyl-[acp]. (3R)-3-Hydroxydodecanoyl-[acyl-carrier protein] <=> trans-Dodec-2-enoyl-[acp] + H2O (R04965, EC 2.3.1.85, 4.2.1.-). Catalysed by fatty acid synthase, animal type: FASN; 3-hydroxyacyl-thioester dehydratase, animal type: HTD2.
Step 20: trans-Dodec-2-enoyl-[acp] <=> Dodecanoyl-[acyl-carrier protein]. Dodecanoyl-[acyl-carrier protein] + NADP+ <=> trans-Dodec-2-enoyl-[acp] + NADPH + H+ (R04725, EC 2.3.1.85, 1.3.1.-). Catalysed by fatty acid synthase, animal type: FASN; mitochondrial enoyl-[acyl-carrier protein] reductase / trans-2-enoyl-CoA reductase: MECR.
Step 21: Dodecanoyl-[acyl-carrier protein] + Malonyl-[acyl-carrier protein] => 3-Oxotetradecanoyl-[acp]. Dodecanoyl-[acyl-carrier protein] + Malonyl-[acyl-carrier protein] <=> 3-Oxotetradecanoyl-[acp] + CO2 + Acyl-carrier protein (R04726, EC 2.3.1.179, 2.3.1.85). Catalysed by fatty acid synthase, animal type: FASN; 3-oxoacyl-[acyl-carrier-protein] synthase II: OXSM.
Step 22: 3-Oxotetradecanoyl-[acp] <=> (3R)-3-Hydroxytetradecanoyl-[acyl-carrier protein]. (3R)-3-Hydroxytetradecanoyl-[acyl-carrier protein] + NADP+ <=> 3-Oxotetradecanoyl-[acp] + NADPH + H+ (R04566, EC 2.3.1.85, 1.1.1.-). Catalysed by fatty acid synthase, animal type: FASN; carbonyl reductase 4 / 3-oxoacyl-[acyl-carrier protein] reductase beta subunit: CBR4.
Step 23: (3R)-3-Hydroxytetradecanoyl-[acyl-carrier protein] <=> trans-Tetradec-2-enoyl-[acp]. (3R)-3-Hydroxytetradecanoyl-[acyl-carrier protein] <=> trans-Tetradec-2-enoyl-[acp] + H2O (R04568, EC 2.3.1.85, 4.2.1.-). Catalysed by fatty acid synthase, animal type: FASN; 3-hydroxyacyl-thioester dehydratase, animal type: HTD2.
Step 24: trans-Tetradec-2-enoyl-[acp] <=> Tetradecanoyl-[acp]. Tetradecanoyl-[acp] + NADP+ <=> trans-Tetradec-2-enoyl-[acp] + NADPH + H+ (R04967, EC 2.3.1.85, 1.3.1.-). Catalysed by fatty acid synthase, animal type: FASN; mitochondrial enoyl-[acyl-carrier protein] reductase / trans-2-enoyl-CoA reductase: MECR.
Step 25: Tetradecanoyl-[acp] + Malonyl-[acyl-carrier protein] => 3-Oxohexadecanoyl-[acp]. Tetradecanoyl-[acp] + Malonyl-[acyl-carrier protein] <=> 3-Oxohexadecanoyl-[acp] + CO2 + Acyl-carrier protein (R04968, EC 2.3.1.179, 2.3.1.85). Catalysed by fatty acid synthase, animal type: FASN; 3-oxoacyl-[acyl-carrier-protein] synthase II: OXSM.
Step 26: 3-Oxohexadecanoyl-[acp] <=> (3R)-3-Hydroxypalmitoyl-[acyl-carrier protein]. (3R)-3-Hydroxypalmitoyl-[acyl-carrier protein] + NADP+ <=> 3-Oxohexadecanoyl-[acp] + NADPH + H+ (R04543, EC 2.3.1.85, 1.1.1.-). Catalysed by fatty acid synthase, animal type: FASN; carbonyl reductase 4 / 3-oxoacyl-[acyl-carrier protein] reductase beta subunit: CBR4.
Step 27: (3R)-3-Hydroxypalmitoyl-[acyl-carrier protein] <=> trans-Hexadec-2-enoyl-[acp]. (3R)-3-Hydroxypalmitoyl-[acyl-carrier protein] <=> trans-Hexadec-2-enoyl-[acp] + H2O (R04544, EC 2.3.1.85, 4.2.1.-). Catalysed by fatty acid synthase, animal type: FASN; 3-hydroxyacyl-thioester dehydratase, animal type: HTD2.
Step 28: trans-Hexadec-2-enoyl-[acp] <=> Hexadecanoyl-[acp]. Hexadecanoyl-[acp] + NADP+ <=> trans-Hexadec-2-enoyl-[acp] + NADPH + H+ (R04970, EC 2.3.1.85, 1.3.1.-). Catalysed by fatty acid synthase, animal type: FASN; mitochondrial enoyl-[acyl-carrier protein] reductase / trans-2-enoyl-CoA reductase: MECR.

Fatty acid biosynthesis, initiation (module M00082, complete in this genome)
Step 1: Acetyl-CoA <=> Malonyl-CoA. ATP + Acetyl-CoA + HCO3- <=> ADP + Orthophosphate + Malonyl-CoA (R00742, EC 6.4.1.2). Catalysed by acetyl-CoA carboxylase / biotin carboxylase 2: ACACB (103678344); acetyl-CoA carboxylase / biotin carboxylase 1: ACACA (103667312).
Step 2: Malonyl-CoA => Malonyl-[acyl-carrier protein]. Malonyl-CoA + Acyl-carrier protein <=> CoA + Malonyl-[acyl-carrier protein] (R01626, EC 2.3.1.39, 2.3.1.85). Catalysed by [acyl-carrier-protein] S-malonyltransferase: MCAT (103674048); fatty acid synthase, animal type: FASN.
Step 3: From the substrate of step 1: Acetyl-CoA => Acetyl-[acyl-carrier protein]. Acetyl-CoA + Acyl-carrier protein <=> CoA + Acetyl-[acyl-carrier protein] (R01624, EC 2.3.1.85). Catalysed by fatty acid synthase, animal type: FASN.
Step 4: Acetyl-[acyl-carrier protein] + Malonyl-[acyl-carrier protein] => Acetoacetyl-[acp]. Reaction R04355 (FASN, OXSM), as in step 1 of module M00083.

Further reactions
  Hexadecanoic acid => Palmitoyl-CoA. ATP + Hexadecanoic acid + CoA <=> AMP + Palmitoyl-CoA + Diphosphate (R01280, EC 6.2.1.3). Catalysed by long-chain-fatty-acid---CoA ligase: ACSL5 (103657137), ACSL3 (103662726), ACSL6 (103670507), ACSL4 (103679743), ACSL1 (103681011); long-chain-fatty-acid---CoA ligase: ACSBG1 (103660317), 103681861, ACSBG2 (103681862).
  Acyl-[acyl-carrier protein] + Malonyl-[acyl-carrier protein] => 3-Oxoacyl-[acyl-carrier protein]. Acyl-[acyl-carrier protein] + Malonyl-[acyl-carrier protein] <=> 3-Oxoacyl-[acyl-carrier protein] + CO2 + Acyl-carrier protein (R02768, EC 2.3.1.179). Catalysed by 3-oxoacyl-[acyl-carrier-protein] synthase II: OXSM.
  3-Oxoacyl-[acyl-carrier protein] <=> (3R)-3-Hydroxyacyl-[acyl-carrier protein]. (3R)-3-Hydroxyacyl-[acyl-carrier protein] + NADP+ <=> 3-Oxoacyl-[acyl-carrier protein] + NADPH + H+ (R02767, EC 1.1.1.-). Catalysed by carbonyl reductase 4 / 3-oxoacyl-[acyl-carrier protein] reductase beta subunit: CBR4.
  (3R)-3-Hydroxyacyl-[acyl-carrier protein] <=> trans-2,3-Dehydroacyl-[acyl-carrier protein]. (3R)-3-Hydroxyacyl-[acyl-carrier protein] <=> trans-2,3-Dehydroacyl-[acyl-carrier protein] + H2O (R10208, EC 4.2.1.-). Catalysed by 3-hydroxyacyl-thioester dehydratase, animal type: HTD2.
  trans-2,3-Dehydroacyl-[acyl-carrier protein] <=> Acyl-[acyl-carrier protein]. Acyl-[acyl-carrier protein] + NADP+ <=> trans-2,3-Dehydroacyl-[acyl-carrier protein] + NADPH + H+ (R01404, EC 1.3.1.-). Catalysed by fatty acid synthase, animal type: FASN; mitochondrial enoyl-[acyl-carrier protein] reductase / trans-2-enoyl-CoA reductase: MECR.
  Hexadecanoyl-[acp] + Malonyl-[acyl-carrier protein] => 3-Oxostearoyl-[acp]. Hexadecanoyl-[acp] + Malonyl-[acyl-carrier protein] <=> 3-Oxostearoyl-[acp] + Acyl-carrier protein + CO2 (R07762, EC 2.3.1.179). Catalysed by 3-oxoacyl-[acyl-carrier-protein] synthase II: OXSM.
  Tetradecanoyl-[acp] => Tetradecanoic acid. Tetradecanoyl-[acp] + H2O <=> Acyl-carrier protein + Tetradecanoic acid (R08159, EC 3.1.2.14). Catalysed by fatty acid synthase, animal type: FASN.
  Hexadecanoyl-[acp] => Hexadecanoic acid. Hexadecanoyl-[acp] + H2O <=> Acyl-carrier protein + Hexadecanoic acid (R01706, EC 2.3.1.85). Catalysed by fatty acid synthase, animal type: FASN.
  Malonyl-CoA + Acetyl-CoA => Long-chain fatty acid. Acetyl-CoA + n Malonyl-CoA + 2n NADPH + 2n H+ <=> Long-chain fatty acid + n CO2 + 2n NADP+ + (n+1) CoA + n H2O (R05188, EC 2.3.1.85). Catalysed by fatty acid synthase, animal type: FASN.
  Long-chain fatty acid => Long-chain acyl-CoA. ATP + Long-chain fatty acid + CoA <=> AMP + Diphosphate + Long-chain acyl-CoA (R00390, EC 6.2.1.3). Catalysed by long-chain-fatty-acid---CoA ligase: ACSL5, ACSL3, ACSL6, ACSL4, ACSL1; long-chain-fatty-acid---CoA ligase: ACSBG1, 103681861, ACSBG2.
  Malonate => Malonyl-CoA. ATP + Malonate + CoA <=> AMP + Diphosphate + Malonyl-CoA (R12300, EC 6.2.1.76, 6.2.1.-). Catalysed by malonyl-CoA/methylmalonyl-CoA synthetase: ACSF3 (103673852).

Other genes on the map
  HSD17B8 (103665501): estradiol 17-beta-dehydrogenase 8 isoform X3 [K13370; EC 1.1.1.62, 1.1.1.239]

Compounds on the reference map, across all species
Acetyl-CoA; Malonyl-CoA; Palmitoyl-CoA; Acyl-[acyl-carrier protein]; Acyl-carrier protein; Hexadecanoic acid; Malonate; Long-chain fatty acid; 3-Oxoacyl-[acyl-carrier protein]; trans-2,3-Dehydroacyl-[acyl-carrier protein]; (9Z)-Octadecenoic acid; Oleoyl-[acyl-carrier protein]; Malonyl-[acyl-carrier protein]; (3R)-3-Hydroxyacyl-[acyl-carrier protein]; Octadecanoic acid; Decanoic acid; Dodecanoic acid; Long-chain acyl-CoA; Acetyl-[acyl-carrier protein]; Octadecanoyl-[acyl-carrier protein]; cis-Dec-3-enoyl-[acp]; But-2-enoyl-[acyl-carrier protein]; (3R)-3-Hydroxybutanoyl-[acyl-carrier protein]; (3R)-3-Hydroxydecanoyl-[acyl-carrier protein]; (3R)-3-Hydroxyoctanoyl-[acyl-carrier protein]; (3R)-3-Hydroxypalmitoyl-[acyl-carrier protein]; (3R)-3-Hydroxytetradecanoyl-[acyl-carrier protein]; Dodecanoyl-[acyl-carrier protein]; Acetoacetyl-[acp]; Butyryl-[acp]; 3-Oxohexanoyl-[acp]; (3R)-3-Hydroxyhexanoyl-[acyl-carrier protein]; trans-Hex-2-enoyl-[acp]; Hexanoyl-[acp]; 3-Oxooctanoyl-[acp]; trans-Oct-2-enoyl-[acp]; Octanoyl-[acp]; 3-Oxodecanoyl-[acp]; trans-Dec-2-enoyl-[acp]; Decanoyl-[acp]; 3-Oxododecanoyl-[acp]; (3R)-3-Hydroxydodecanoyl-[acyl-carrier protein]; trans-Dodec-2-enoyl-[acp]; 3-Oxotetradecanoyl-[acp]; trans-Tetradec-2-enoyl-[acp]; Tetradecanoyl-[acp]; 3-Oxohexadecanoyl-[acp]; trans-Hexadec-2-enoyl-[acp]; Hexadecanoyl-[acp]; Octanoic acid; Tetradecanoic acid; (9Z)-Hexadecenoic acid; 3-Oxostearoyl-[acp]; (3R)-3-Hydroxyoctadecanoyl-[acyl-carrier protein]; (2E)-Octadecenoyl-[acp]; Hexadecenoyl-[acyl-carrier protein]; Long-chain acyl-[acyl-carrier protein]; n-7 Unsaturated acyl-[acyl-carrier protein]

Modules complete in this genome
  beta-Oxidation, acyl-CoA synthesis (M00086)
  Fatty acid biosynthesis, initiation (M00082)
  Fatty acid biosynthesis, elongation (M00083)
  Fatty acid biosynthesis in mitochondria, animals (M00873)

Related pathways
  Citrate cycle (TCA cycle); Fatty acid elongation; Fatty acid degradation; beta-Alanine metabolism; Glycerolipid metabolism; Glycerophospholipid metabolism; Pyruvate metabolism; Lipoic acid metabolism
